FAD biosynthesis in Nocardioides daedukensis

Class: Cofactor biosynthesis. Proteins placed by automatic annotation (unreviewed entries).

Sub-pathway: FAD from FMN
Step 1 of 1: FAD synthase (EC 2.7.7.2); riboflavin kinase (EC 2.7.1.26). Genes: BJ980_001016 (A0A7Y9UN18)
  FMN + ATP + H(+) = FAD + diphosphate [RHEA:17237]
  riboflavin + ATP = FMN + ADP + H(+) [RHEA:14357]
